L-methionine biosynthesis via salvage pathway in Clostridium grantii DSM 8605

Class: Amino-acid biosynthesis. Proteins placed by automatic annotation (unreviewed entries).

Other members. Genes: SAMN02745207_00934 (A0A1M5SH43)
